Organism: Massilistercora timonensis Marseille-P3756, genome GCF_900312975.1 (Clostridia); 4 of 8 orthologous groups of one pathway present.

- PdxB, 4-phosphoerythronate dehydrogenase (COG1052; EC 1.1.1.290): C9996_RS07055 (WP_106789349.1, 319 aa), C9996_RS11750 (WP_106790115.1, 311 aa)
- dxs, Deoxyxylulose-5-phosphate synthase (COG1154; EC 2.2.1.7): C9996_RS01655 (WP_106788456.1, 621 aa)
- pdxA, 4-hydroxy-L-threonine phosphate dehydrogenase PdxA (COG1995; EC 1.1.1.262): C9996_RS04595 (WP_106788944.1, 339 aa), C9996_RS12820 (WP_106790305.1, 352 aa)
- pdxK, Pyridoxal/pyridoxine/pyridoxamine kinase (COG2240; EC 2.7.1.35): C9996_RS10775 (WP_106789947.1, 298 aa)
Not found in this genome: pdxJ (COG0854), pdxH (COG0259), SNZ1 (COG0214), SNZ2 (COG0311)

Pathway or system: Pyridoxal phosphate biosynthesis.
